1,6-anhydro-N-acetylmuramate degradation in Polynucleobacter hirudinilacicola

Class: Amino-sugar metabolism. Proteins placed by automatic annotation (unreviewed entries).

Member: anhydro-N-acetylmuramic acid kinase (EC 2.7.1.170). Genes: anmK (B6A14_00850, A0A210RZX3)
  1,6-anhydro-N-acetyl-beta-muramate + ATP + H2O = N-acetyl-D-muramate 6-phosphate + ADP + H(+) [RHEA:24952]
